Dimethylallyl diphosphate biosynthesis in Neisseria shayeganii 871

Class: Isoprenoid biosynthesis. Proteins placed by automatic annotation (unreviewed entries).

Sub-pathway: dimethylallyl diphosphate from (2E)-4-hydroxy-3-methylbutenyl diphosphate
Step 1 of 1: 4-hydroxy-3-methylbut-2-enyl diphosphate reductase (EC 1.17.7.4). Genes: ispH (HMPREF9371_1224, G4CHY5)
  isopentenyl diphosphate + 2 oxidized [2Fe-2S]-[ferredoxin] + H2O = (2E)-4-hydroxy-3-methylbut-2-enyl diphosphate + 2 reduced [2Fe-2S]-[ferredoxin] + 2 H(+) [RHEA:24488]
  dimethylallyl diphosphate + 2 oxidized [2Fe-2S]-[ferredoxin] + H2O = (2E)-4-hydroxy-3-methylbut-2-enyl diphosphate + 2 reduced [2Fe-2S]-[ferredoxin] + 2 H(+) [RHEA:24825]
